One subsystem of AGORA2 Lactobacillus reuteri ATCC 53608, a genome-scale metabolic model of Lactobacillus reuteri ATCC 53608, version 2.01: 100 reactions and 6 genes.
Reactions are grouped by the subsystem they have in other AGORA2 strains.

reaction | equation | compartment | EC | gene rule | PMID
2-methylpropionyl-ACPmalonyl-[acyl-carrier-protein] C-acyltransferase (decarboxylating) | 2-methylpropionyl-ACP,isobutyryl-ACP + H+ + Malonyl-[acyl-carrier protein] → 4-methyl-3-oxo-pentanoyl-ACP + acyl carrier protein + CO2 | cytoplasm | 2.3.1.41 | LRATCC53608_RS04935 and LRATCC53608_RS04915 | -
4-methyl-3-oxo-pentanoyl-ACPNADP+ oxidoreductase | 4-methyl-3-oxo-pentanoyl-ACP + H+ + NADPH ⇌ 4-methyl-3-hydroxy-pentanoyl-ACP + NADP+ | cytoplasm | 1.1.1.100 | LRATCC53608_RS04930 or LRATCC53608_RS01840 | -
3-methylbutanoyl-ACPmalonyl-[acyl-carrier-protein] C-acyltransferase (decarboxylating) | 3-methylbutanoyl-ACP,isovaleryl-ACP + H+ + Malonyl-[acyl-carrier protein] → 5-methyl-3-oxo-hexanoyl-ACP + acyl carrier protein + CO2 | cytoplasm | 2.3.1.41 | LRATCC53608_RS04915 and LRATCC53608_RS04935 | -
5-methyl-3-oxo-hexanoyl-ACPNADP+ oxidoreductase | 5-methyl-3-oxo-hexanoyl-ACP + H+ + NADPH ⇌ 5-methyl-3-hydroxy-hexanoyl-ACP + NADP+ | cytoplasm | 1.1.1.100 | LRATCC53608_RS04930 or LRATCC53608_RS01840 | -
5-methyl-3-hydroxy-hexanoyl-ACP hydro-lyase | 5-methyl-3-hydroxy-hexanoyl-ACP → 5-methyl-trans-hex-2-enoyl-ACP + H2O | cytoplasm | 4.2.1.59 | - | -
5-methyl-trans-hex-2-enoyl-ACPNAD+ oxidoreductase (A-specific) | 5-methyl-trans-hex-2-enoyl-ACP + H+ + NADH → 5-methyl-hexanoyl-ACP + NAD+ | cytoplasm | 1.3.1.9 | LRATCC53608_RS04965 | -
5-methyl-hexanoyl-ACPmalonyl-[acyl-carrier-protein] C-acyltransferase (decarboxylating) | 5-methyl-hexanoyl-ACP + H+ + Malonyl-[acyl-carrier protein] → 7-methyl-3-oxo-octanoyl-ACP + acyl carrier protein + CO2 | cytoplasm | 2.3.1.41 | LRATCC53608_RS04935 and LRATCC53608_RS04915 | -
7-methyl-3-oxo-octanoyl-ACPNADP+ oxidoreductase | 7-methyl-3-oxo-octanoyl-ACP + H+ + NADPH ⇌ 7-methyl-3-hydroxy-octanoyl-ACP + NADP+ | cytoplasm | 1.1.1.100 | LRATCC53608_RS04930 or LRATCC53608_RS01840 | -
7-methyl-3-hydroxy-octanoyl-ACP hydro-lyase | 7-methyl-3-hydroxy-octanoyl-ACP → 7-methyl-trans-oct-2-enoyl-ACP + H2O | cytoplasm | 4.2.1.59 | - | -
7-methyl-trans-oct-2-enoyl-ACPNAD+ oxidoreductase (A-specific) | 7-methyl-trans-oct-2-enoyl-ACP + H+ + NADH → 7-methyl-octanoyl-ACP + NAD+ | cytoplasm | 1.3.1.9 | LRATCC53608_RS04965 | -
7-methyl-octanoyl-ACPmalonyl-[acyl-carrier-protein] C-acyltransferase (decarboxylating) | 7-methyl-octanoyl-ACP + H+ + Malonyl-[acyl-carrier protein] → 9-methyl-3-oxo-decanoyl-ACP + acyl carrier protein + CO2 | cytoplasm | 2.3.1.41 | LRATCC53608_RS04915 and LRATCC53608_RS04935 | -
9-methyl-3-oxo-decanoyl-ACPNADP+ oxidoreductase | 9-methyl-3-oxo-decanoyl-ACP + H+ + NADPH ⇌ 9-methyl-3-hydroxy-decanoyl-ACP + NADP+ | cytoplasm | 1.1.1.100 | LRATCC53608_RS01840 or LRATCC53608_RS04930 | -
9-methyl-3-hydroxy-decanoyl-ACP hydro-lyase | 9-methyl-3-hydroxy-decanoyl-ACP → 9-methyl-trans-dec-2-enoyl-ACP + H2O | cytoplasm | 4.2.1.59 | - | -
9-methyl-trans-dec-2-enoyl-ACPNAD+ oxidoreductase (A-specific) | 9-methyl-trans-dec-2-enoyl-ACP + H+ + NADH → 9-methyl-decanoyl-ACP + NAD+ | cytoplasm | 1.3.1.9 | LRATCC53608_RS04965 | -
9-methyl-decanoyl-ACPmalonyl-[acyl-carrier-protein] C-acyltransferase (decarboxylating) | 9-methyl-decanoyl-ACP + H+ + Malonyl-[acyl-carrier protein] → 11-methyl-3-oxo-dodecanoyl-ACP + acyl carrier protein + CO2 | cytoplasm | 2.3.1.41 | LRATCC53608_RS04935 and LRATCC53608_RS04915 | -
11-methyl-3-oxo-dodecanoyl-ACPNADP+ oxidoreductase | 11-methyl-3-oxo-dodecanoyl-ACP + H+ + NADPH ⇌ 11-methyl-3-hydroxy-dodecanoyl-ACP + NADP+ | cytoplasm | 1.1.1.100 | LRATCC53608_RS04930 or LRATCC53608_RS01840 | -
11-methyl-3-hydroxy-dodecanoyl-ACP hydro-lyase | 11-methyl-3-hydroxy-dodecanoyl-ACP → 11-methyl-trans-dodec-2-enoyl-ACP + H2O | cytoplasm | 4.2.1.59 | - | -
11-methyl-trans-dodec-2-enoyl-ACPNAD+ oxidoreductase (A-specific) | 11-methyl-trans-dodec-2-enoyl-ACP + H+ + NADH → 11-methyl-dodecanoyl-ACP + NAD+ | cytoplasm | 1.3.1.9 | LRATCC53608_RS04965 | -
11-methyl-dodecanoyl-ACPmalonyl-[acyl-carrier-protein] C-acyltransferase (decarboxylating) | 11-methyl-dodecanoyl-ACP + H+ + Malonyl-[acyl-carrier protein] → 13-methyl-3-oxo-tetra-decanoyl-ACP + acyl carrier protein + CO2 | cytoplasm | 2.3.1.41 | LRATCC53608_RS04915 and LRATCC53608_RS04935 | -
13-methyl-3-oxo-tetra-decanoyl-ACPNADP+ oxidoreductase | 13-methyl-3-oxo-tetra-decanoyl-ACP + H+ + NADPH ⇌ 13-methyl-3-hydroxy-tetra-decanoyl-ACP + NADP+ | cytoplasm | 1.1.1.100 | LRATCC53608_RS01840 or LRATCC53608_RS04930 | -
13-methyl-3-hydroxy-tetra-decanoyl-ACP hydro-lyase | 13-methyl-3-hydroxy-tetra-decanoyl-ACP → 13-methyl-trans-tetra-dec-2-enoyl-ACP + H2O | cytoplasm | 4.2.1.59 | - | -
13-methyl-trans-tetra-dec-2-enoyl-ACPNAD+ oxidoreductase (A-specific) | 13-methyl-trans-tetra-dec-2-enoyl-ACP + H+ + NADH → 13-methyl-tetra-decanoyl-ACP + NAD+ | cytoplasm | 1.3.1.9 | LRATCC53608_RS04965 | -
13-methyl-tetra-decanoyl-ACPmalonyl-[acyl-carrier-protein] C-acyltransferase (decarboxylating) | 13-methyl-tetra-decanoyl-ACP + H+ + Malonyl-[acyl-carrier protein] → 15-methyl-3-oxo-hexa-decanoyl-ACP + acyl carrier protein + CO2 | cytoplasm | 2.3.1.41 | LRATCC53608_RS04935 and LRATCC53608_RS04915 | -
15-methyl-3-oxo-hexa-decanoyl-ACPNADP+ oxidoreductase | 15-methyl-3-oxo-hexa-decanoyl-ACP + H+ + NADPH ⇌ 15-methyl-3-hydroxy-hexa-decanoyl-ACP + NADP+ | cytoplasm | 1.1.1.100 | LRATCC53608_RS04930 or LRATCC53608_RS01840 | -
15-methyl-3-hydroxy-hexa-decanoyl-ACP hydro-lyase | 15-methyl-3-hydroxy-hexa-decanoyl-ACP → 15-methyl-trans-hexa-dec-2-enoyl-ACP + H2O | cytoplasm | 4.2.1.59 | - | -
15-methyl-trans-hexa-dec-2-enoyl-ACPNAD+ oxidoreductase (A-specific) | 15-methyl-trans-hexa-dec-2-enoyl-ACP + H+ + NADH → 15-methyl-hexa-decanoyl-ACP + NAD+ | cytoplasm | 1.3.1.9 | LRATCC53608_RS04965 | -
4-methyl-3-oxo-hexanoyl-ACPmalonyl-[acyl-carrier-protein] C-acyltransferase (decarboxylating) | 2-methylbutanoyl-ACP,2-methylbutyryl-ACP + H+ + Malonyl-[acyl-carrier protein] → 4-methyl-3-oxo-hexanoyl-ACP + acyl carrier protein + CO2 | cytoplasm | 2.3.1.41 | LRATCC53608_RS04915 and LRATCC53608_RS04935 | -
4-methyl-3-oxo-hexanoyl-ACPNADP+ oxidoreductase | 4-methyl-3-oxo-hexanoyl-ACP + H+ + NADPH ⇌ 4-methyl-3-hydroxy-hexanoyl-ACP + NADP+ | cytoplasm | 1.1.1.100 | LRATCC53608_RS01840 or LRATCC53608_RS04930 | -
4-methyl-3-hydroxy-hexanoyl-ACP hydro-lyase | 4-methyl-3-hydroxy-hexanoyl-ACP → 4-methyl-trans-hex-2-enoyl-ACP + H2O | cytoplasm | 4.2.1.59 | - | -
4-methyl-trans-hex-2-enoyl-ACPNAD+ oxidoreductase (A-specific) | 4-methyl-trans-hex-2-enoyl-ACP + H+ + NADH → 4-methyl-hexanoyl-ACP + NAD+ | cytoplasm | 1.3.1.9 | LRATCC53608_RS04965 | -
4-methyl-hexanoyl-ACPmalonyl-[acyl-carrier-protein] C-acyltransferase (decarboxylating) | 4-methyl-hexanoyl-ACP + H+ + Malonyl-[acyl-carrier protein] → 6-methyl-3-oxo-octanoyl-ACP + acyl carrier protein + CO2 | cytoplasm | 2.3.1.41 | LRATCC53608_RS04935 and LRATCC53608_RS04915 | -
6-methyl-3-oxo-octanoyl-ACPNADP+ oxidoreductase | 6-methyl-3-oxo-octanoyl-ACP + H+ + NADPH ⇌ 6-methyl-3-hydroxy-octanoyl-ACP + NADP+ | cytoplasm | 1.1.1.100 | LRATCC53608_RS01840 or LRATCC53608_RS04930 | -
6-methyl-3-hydroxy-octanoyl-ACP hydro-lyase | 6-methyl-3-hydroxy-octanoyl-ACP → 6-methyl-trans-oct-2-enoyl-ACP + H2O | cytoplasm | 4.2.1.59 | - | -
6-methyl-trans-oct-2-enoyl-ACPNAD+ oxidoreductase (A-specific) | 6-methyl-trans-oct-2-enoyl-ACP + H+ + NADH → 6-methyl-octanoyl-ACP + NAD+ | cytoplasm | 1.3.1.9 | LRATCC53608_RS04965 | -
6-methyl-octanoyl-ACPmalonyl-[acyl-carrier-protein] C-acyltransferase (decarboxylating) | 6-methyl-octanoyl-ACP + H+ + Malonyl-[acyl-carrier protein] → 8-methyl-3-oxo-decanoyl-ACP + acyl carrier protein + CO2 | cytoplasm | 2.3.1.41 | LRATCC53608_RS04935 and LRATCC53608_RS04915 | -
8-methyl-3-oxo-decanoyl-ACPNADP+ oxidoreductase | 8-methyl-3-oxo-decanoyl-ACP + H+ + NADPH ⇌ 8-methyl-3-hydroxy-decanoyl-ACP + NADP+ | cytoplasm | 1.1.1.100 | LRATCC53608_RS04930 or LRATCC53608_RS01840 | -
8-methyl-3-hydroxy-decanoyl-ACP hydro-lyase | 8-methyl-3-hydroxy-decanoyl-ACP → 8-methyl-trans-dec-2-enoyl-ACP + H2O | cytoplasm | 4.2.1.59 | - | -
8-methyl-trans-dec-2-enoyl-ACPNAD+ oxidoreductase (A-specific) | 8-methyl-trans-dec-2-enoyl-ACP + H+ + NADH → 8-methyl-decanoyl-ACP + NAD+ | cytoplasm | 1.3.1.9 | LRATCC53608_RS04965 | -
8-methyl-decanoyl-ACPmalonyl-[acyl-carrier-protein] C-acyltransferase (decarboxylating) | 8-methyl-decanoyl-ACP + H+ + Malonyl-[acyl-carrier protein] → 10-methyl-3-oxo-dodecanoyl-ACP + acyl carrier protein + CO2 | cytoplasm | 2.3.1.41 | LRATCC53608_RS04935 and LRATCC53608_RS04915 | -
10-methyl-3-oxo-dodecanoyl-ACPNADP+ oxidoreductase | 10-methyl-3-oxo-dodecanoyl-ACP + H+ + NADPH ⇌ 10-methyl-3-hydroxy-dodecanoyl-ACP + NADP+ | cytoplasm | 1.1.1.100 | LRATCC53608_RS04930 or LRATCC53608_RS01840 | -
10-methyl-3-hydroxy-dodecanoyl-ACP hydro-lyase | 10-methyl-3-hydroxy-dodecanoyl-ACP → 10-methyl-trans-dodec-2-enoyl-ACP + H2O | cytoplasm | 4.2.1.59 | - | -
10-methyl-trans-dodec-2-enoyl-ACPNAD+ oxidoreductase (A-specific) | 10-methyl-trans-dodec-2-enoyl-ACP + H+ + NADH → 10-methyl-dodecanoyl-ACP + NAD+ | cytoplasm | 1.3.1.9 | LRATCC53608_RS04965 | -
10-methyl-dodecanoyl-ACPmalonyl-[acyl-carrier-protein] C-acyltransferase (decarboxylating) | 10-methyl-dodecanoyl-ACP + H+ + Malonyl-[acyl-carrier protein] → 12-methyl-3-oxo-tetra-decanoyl-ACP + acyl carrier protein + CO2 | cytoplasm | 2.3.1.41 | LRATCC53608_RS04915 and LRATCC53608_RS04935 | -
12-methyl-3-oxo-tetra-decanoyl-ACPNADP+ oxidoreductase | 12-methyl-3-oxo-tetra-decanoyl-ACP + H+ + NADPH ⇌ 12-methyl-3-hydroxy-tetra-decanoyl-ACP + NADP+ | cytoplasm | 1.1.1.100 | LRATCC53608_RS01840 or LRATCC53608_RS04930 | -
12-methyl-3-hydroxy-tetra-decanoyl-ACP hydro-lyase | 12-methyl-3-hydroxy-tetra-decanoyl-ACP → 12-methyl-trans-tetra-dec-2-enoyl-ACP + H2O | cytoplasm | 4.2.1.59 | - | -
12-methyl-trans-tetra-dec-2-enoyl-ACPNAD+ oxidoreductase (A-specific) | 12-methyl-trans-tetra-dec-2-enoyl-ACP + H+ + NADH → 12-methyl-tetra-decanoyl-ACP + NAD+ | cytoplasm | 1.3.1.9 | LRATCC53608_RS04965 | -
12-methyl-tetra-decanoyl-ACPmalonyl-[acyl-carrier-protein] C-acyltransferase (decarboxylating) | 12-methyl-tetra-decanoyl-ACP + H+ + Malonyl-[acyl-carrier protein] → 14-methyl-3-oxo-hexa-decanoyl-ACP + acyl carrier protein + CO2 | cytoplasm | 2.3.1.41 | LRATCC53608_RS04915 and LRATCC53608_RS04935 | -
14-methyl-3-oxo-hexa-decanoyl-ACPNADP+ oxidoreductase | 14-methyl-3-oxo-hexa-decanoyl-ACP + H+ + NADPH ⇌ 14-methyl-3-hydroxy-hexa-decanoyl-ACP + NADP+ | cytoplasm | 1.1.1.100 | LRATCC53608_RS04930 or LRATCC53608_RS01840 | -
14-methyl-3-hydroxy-hexa-decanoyl-ACP hydro-lyase | 14-methyl-3-hydroxy-hexa-decanoyl-ACP → 14-methyl-trans-hexa-dec-2-enoyl-ACP + H2O | cytoplasm | 4.2.1.59 | - | -
14-methyl-trans-hexa-dec-2-enoyl-ACPNAD+ oxidoreductase (A-specific) | 14-methyl-trans-hexa-dec-2-enoyl-ACP + H+ + NADH → 14-methyl-hexa-decanoyl-ACP + NAD+ | cytoplasm | 1.3.1.9 | LRATCC53608_RS04965 | -
enoyl-[acyl-carrier-protein] reductase (NADH) (n-C10:0) | H+ + NADH + trans-Dec-2-enoyl-[acyl-carrier protein] → Decanoyl-ACP (n-C10:0ACP) + NAD+ | cytoplasm | 1.3.1.9 | LRATCC53608_RS04965 | -
3-oxoacyl-[acyl-carrier-protein] synthase (n-C12:0) | Decanoyl-ACP (n-C10:0ACP) + H+ + Malonyl-[acyl-carrier protein] → 3-Oxododecanoyl-[acyl-carrier protein] + acyl carrier protein + CO2 | cytoplasm | 2.3.1.41 | LRATCC53608_RS04935 and LRATCC53608_RS04915 | -
3-oxoacyl-[acyl-carrier-protein] reductase (n-C12:0) | 3-Oxododecanoyl-[acyl-carrier protein] + H+ + NADPH ⇌ (R)-3-Hydroxydodecanoyl-[acyl-carrier protein] + NADP+ | cytoplasm | 1.1.1.100 | LRATCC53608_RS01840 or LRATCC53608_RS04930 | -
10-methyl-trans-undec-2-enoyl-ACPNAD+ oxidoreductase (A-specific) | 10-methyl-trans-undec-2-enoyl-ACP + H+ + NADH → 10-methyl-undecanoyl-ACP + NAD+ | cytoplasm | 1.3.1.9 | LRATCC53608_RS04965 | -
10-methyl-undecanoyl-ACPmalonyl-[acyl-carrier-protein] C-acyltransferase (decarboxylating) | 10-methyl-undecanoyl-ACP + H+ + Malonyl-[acyl-carrier protein] → 12-methyl-3-oxo-tridecanoyl-ACP + acyl carrier protein + CO2 | cytoplasm | 2.3.1.41 | LRATCC53608_RS04935 and LRATCC53608_RS04915 | -
12-methyl-3-oxo-tridecanoyl-ACPNADP+ oxidoreductase | 12-methyl-3-oxo-tridecanoyl-ACP + H+ + NADPH ⇌ 12-methyl-3-hydroxy-tridecanoyl-ACP + NADP+ | cytoplasm | 1.1.1.100 | LRATCC53608_RS04930 or LRATCC53608_RS01840 | -
enoyl-[acyl-carrier-protein] reductase (NADH) (n-C12:0) | H+ + NADH + trans-Dodec-2-enoyl-[acyl-carrier protein] → Dodecanoyl-ACP (n-C12:0ACP) + NAD+ | cytoplasm | 1.3.1.9 | LRATCC53608_RS04965 | -
3-oxoacyl-[acyl-carrier-protein] synthase (n-C14:0) | Dodecanoyl-ACP (n-C12:0ACP) + H+ + Malonyl-[acyl-carrier protein] → 3-Oxotetradecanoyl-[acyl-carrier protein] + acyl carrier protein + CO2 | cytoplasm | 2.3.1.41 | LRATCC53608_RS04935 and LRATCC53608_RS04915 | -
3-oxoacyl-[acyl-carrier-protein] reductase (n-C14:0) | 3-Oxotetradecanoyl-[acyl-carrier protein] + H+ + NADPH ⇌ (R)-3-Hydroxytetradecanoyl-[acyl-carrier protein] + NADP+ | cytoplasm | 1.1.1.100 | LRATCC53608_RS04930 or LRATCC53608_RS01840 | -
12-methyl-trans-tridec-2-enoyl-ACPNAD+ oxidoreductase (A-specific) | 12-methyl-trans-tridec-2-enoyl-ACP + H+ + NADH → 12-methyl-tridecanoyl-ACP + NAD+ | cytoplasm | 1.3.1.9 | LRATCC53608_RS04965 | -
12-methyl-tridecanoyl-ACPmalonyl-[acyl-carrier-protein] C-acyltransferase (decarboxylating) | 12-methyl-tridecanoyl-ACP + H+ + Malonyl-[acyl-carrier protein] → 14-methyl-3-oxo-pentadecanoyl-ACP + acyl carrier protein + CO2 | cytoplasm | 2.3.1.41 | LRATCC53608_RS04915 and LRATCC53608_RS04935 | -
14-methyl-3-oxo-pentadecanoyl-ACPNADP+ oxidoreductase | 14-methyl-3-oxo-pentadecanoyl-ACP + H+ + NADPH ⇌ 14-methyl-3-hydroxy-pentadecanoyl-ACP + NADP+ | cytoplasm | 1.1.1.100 | LRATCC53608_RS01840 or LRATCC53608_RS04930 | -
enoyl-[acyl-carrier-protein] reductase (NADH) (n-C14:0) | H+ + NADH + trans-Tetradec-2-enoyl-[acyl-carrier protein] → Myristoyl-ACP (n-C14:0ACP) + NAD+ | cytoplasm | 1.3.1.9 | LRATCC53608_RS04965 | -
3-oxoacyl-[acyl-carrier-protein] synthase (n-C16:0) | H+ + Malonyl-[acyl-carrier protein] + Myristoyl-ACP (n-C14:0ACP) → 3-Oxohexadecanoyl-[acyl-carrier protein] + acyl carrier protein + CO2 | cytoplasm | 2.3.1.41 | LRATCC53608_RS04935 and LRATCC53608_RS04915 | -
3-oxoacyl-[acyl-carrier-protein] reductase (n-C16:0) | 3-Oxohexadecanoyl-[acyl-carrier protein] + H+ + NADPH ⇌ R-3-hydroxypalmitoyl-[acyl-carrier protein] + NADP+ | cytoplasm | 1.1.1.100 | LRATCC53608_RS01840 or LRATCC53608_RS04930 | -
14-methyl-trans-pentadec-2-enoyl-ACPNAD+ oxidoreductase (A-specific) | 14-methyl-trans-pentadec-2-enoyl-ACP + H+ + NADH → 14-methyl-pentadecanoyl-ACP + NAD+ | cytoplasm | 1.3.1.9 | LRATCC53608_RS04965 | -
enoyl-[acyl-carrier-protein] reductase (NADH) (n-C16:0) | H+ + NADH + trans-Hexadec-2-enoyl-[acyl-carrier protein] → NAD+ + Palmitoyl-ACP (n-C16:0ACP) | cytoplasm | 1.3.1.9 | LRATCC53608_RS04965 | -
3-oxoacyl-[acyl-carrier-protein] synthase (n-C18:0) | H+ + Malonyl-[acyl-carrier protein] + Palmitoyl-ACP (n-C16:0ACP) → 3-Oxooctadecanoyl-[acyl-carrier protein] + acyl carrier protein + CO2 | cytoplasm | 2.3.1.41 | LRATCC53608_RS04935 and LRATCC53608_RS04915 | -
3-oxoacyl-[acyl-carrier-protein] reductase (n-C18:0) | 3-Oxooctadecanoyl-[acyl-carrier protein] + H+ + NADPH ⇌ (R)-3-Hydroxyoctadecanoyl-[acyl-carrier protein] + NADP+ | cytoplasm | 1.1.1.100 | LRATCC53608_RS01840 or LRATCC53608_RS04930 | -
enoyl-[acyl-carrier-protein] reductase (NADH) (n-C18:0) | H+ + NADH + trans-octadec-2-enoyl-[acyl-carrier protein] → NAD+ + Octadecanoyl-ACP (n-C18:0ACP) | cytoplasm | 1.3.1.9 | LRATCC53608_RS04965 | -
enoyl-[acyl-carrier-protein] reductase (NADH) (n-C4:0) | But-2-enoyl-[acyl-carrier protein] + H+ + NADH → Butyryl-ACP (n-C4:0ACP) + NAD+ | cytoplasm | 1.3.1.9 | LRATCC53608_RS04965 | -
3-oxoacyl-[acyl-carrier-protein] synthase (n-C6:0) | Butyryl-ACP (n-C4:0ACP) + H+ + Malonyl-[acyl-carrier protein] → 3-Oxohexanoyl-[acyl-carrier protein] + acyl carrier protein + CO2 | cytoplasm | 2.3.1.41 | LRATCC53608_RS04915 and LRATCC53608_RS04935 | -
3-oxoacyl-[acyl-carrier-protein] reductase (n-C6:0) | 3-Oxohexanoyl-[acyl-carrier protein] + H+ + NADPH ⇌ (R)-3-Hydroxyhexanoyl-[acyl-carrier protein] + NADP+ | cytoplasm | 1.1.1.100 | LRATCC53608_RS04930 or LRATCC53608_RS01840 | -
4-methyl-trans-pent-2-enoyl-ACPNAD+ oxidoreductase (A-specific) | 4-methyl-trans-pent-2-enoyl-ACP + H+ + NADH → 4-methyl-pentanoyl-ACP + NAD+ | cytoplasm | 1.3.1.9 | LRATCC53608_RS04965 | -
4-methyl-pentanoyl-ACPmalonyl-[acyl-carrier-protein] C-acyltransferase (decarboxylating) | 4-methyl-pentanoyl-ACP + H+ + Malonyl-[acyl-carrier protein] → 6-methyl-3-oxo-heptanoyl-ACP + acyl carrier protein + CO2 | cytoplasm | 2.3.1.41 | LRATCC53608_RS04935 and LRATCC53608_RS04915 | -
6-methyl-3-oxo-heptanoyl-ACPNADP+ oxidoreductase | 6-methyl-3-oxo-heptanoyl-ACP + H+ + NADPH ⇌ 6-methyl-3-hydroxy-heptanoyl-ACP + NADP+ | cytoplasm | 1.1.1.100 | LRATCC53608_RS04930 or LRATCC53608_RS01840 | -
enoyl-[acyl-carrier-protein] reductase (NADH) (n-C6:0) | H+ + NADH + trans-Hex-2-enoyl-[acyl-carrier protein] → Hexanoyl-ACP (n-C6:0ACP) + NAD+ | cytoplasm | 1.3.1.9 | LRATCC53608_RS04965 | -
3-oxoacyl-[acyl-carrier-protein] synthase (n-C8:0) | H+ + Hexanoyl-ACP (n-C6:0ACP) + Malonyl-[acyl-carrier protein] → 3-Oxooctanoyl-[acyl-carrier protein] + acyl carrier protein + CO2 | cytoplasm | 2.3.1.41 | LRATCC53608_RS04915 and LRATCC53608_RS04935 | -
3-oxoacyl-[acyl-carrier-protein] reductase (n-C8:0) | 3-Oxooctanoyl-[acyl-carrier protein] + H+ + NADPH ⇌ (R)-3-Hydroxyoctanoyl-[acyl-carrier protein] + NADP+ | cytoplasm | 1.1.1.100 | LRATCC53608_RS01840 or LRATCC53608_RS04930 | -
6-methyl-trans-hept-2-enoyl-ACPNAD+ oxidoreductase (A-specific) | 6-methyl-trans-hept-2-enoyl-ACP + H+ + NADH → 6-methyl-heptanoyl-ACP + NAD+ | cytoplasm | 1.3.1.9 | LRATCC53608_RS04965 | -
6-methyl-heptanoyl-ACPmalonyl-[acyl-carrier-protein] C-acyltransferase (decarboxylating) | 6-methyl-heptanoyl-ACP + H+ + Malonyl-[acyl-carrier protein] → 8-methyl-3-oxo-nonanoyl-ACP + acyl carrier protein + CO2 | cytoplasm | 2.3.1.41 | LRATCC53608_RS04935 and LRATCC53608_RS04915 | -
8-methyl-3-oxo-nonanoyl-ACPNADP+ oxidoreductase | 8-methyl-3-oxo-nonanoyl-ACP + H+ + NADPH ⇌ 8-methyl-3-hydroxy-nonanoyl-ACP + NADP+ | cytoplasm | 1.1.1.100 | LRATCC53608_RS01840 or LRATCC53608_RS04930 | -
enoyl-[acyl-carrier-protein] reductase (NADH) (n-C8:0) | H+ + NADH + trans-Oct-2-enoyl-[acyl-carrier protein] → NAD+ + Octanoyl-ACP (n-C8:0ACP) | cytoplasm | 1.3.1.9 | LRATCC53608_RS04965 | -
3-oxoacyl-[acyl-carrier-protein] synthase (n-C10:0) | H+ + Malonyl-[acyl-carrier protein] + Octanoyl-ACP (n-C8:0ACP) → 3-Oxodecanoyl-[acyl-carrier protein] + acyl carrier protein + CO2 | cytoplasm | 2.3.1.41 | LRATCC53608_RS04915 and LRATCC53608_RS04935 | -
3-oxoacyl-[acyl-carrier-protein] reductase (n-C10:0) | 3-Oxodecanoyl-[acyl-carrier protein] + H+ + NADPH ⇌ (R)-3-Hydroxydecanoyl-[acyl-carrier protein] + NADP+ | cytoplasm | 1.1.1.100 | LRATCC53608_RS01840 or LRATCC53608_RS04930 | -
8-methyl-trans-non-2-enoyl-ACPNAD+ oxidoreductase (A-specific) | 8-methyl-trans-non-2-enoyl-ACP + H+ + NADH → 8-methyl-nonanoyl-ACP + NAD+ | cytoplasm | 1.3.1.9 | LRATCC53608_RS04965 | -
8-methyl-nonanoyl-ACPmalonyl-[acyl-carrier-protein] C-acyltransferase (decarboxylating) | 8-methyl-nonanoyl-ACP + H+ + Malonyl-[acyl-carrier protein] → 10-methyl-3-oxo-undecanoyl-ACP + acyl carrier protein + CO2 | cytoplasm | 2.3.1.41 | LRATCC53608_RS04915 and LRATCC53608_RS04935 | -
10-methyl-3-oxo-undecanoyl-ACPNADP+ oxidoreductase | 10-methyl-3-oxo-undecanoyl-ACP + H+ + NADPH ⇌ 10-methyl-3-hydroxy-undecanoyl-ACP + NADP+ | cytoplasm | 1.1.1.100 | LRATCC53608_RS04930 or LRATCC53608_RS01840 | -
3-hydroxyacyl-CoA dehydrogenase (acetoacetyl-CoA) | Acetoacetyl-CoA + H+ + NADH ⇌ (S)-3-hydroxybutanoyl-CoA(4-) + NAD+ | cytoplasm | 1.1.1.35 | (unknown gene and LRATCC53608_RS09470) or LRATCC53608_RS09470 | -
3-hydroxyacyl-CoA dehydrogenase (3-oxohexanoyl-CoA) | 3-Oxohexanoyl-CoA + H+ + NADH ⇌ (S)-3-Hydroxyhexanoyl-CoA + NAD+ | cytoplasm | 1.1.1.35 | (unknown gene and LRATCC53608_RS09470) or LRATCC53608_RS09470 | -
3-hydroxyacyl-CoA dehydrogenase (3-oxooctanoyl-CoA) | 3-Oxooctanoyl-CoA + H+ + NADH ⇌ (S)-3-Hydroxyoctanoyl-CoA + NAD+ | cytoplasm | 1.1.1.35 | (LRATCC53608_RS09470 and unknown gene) or LRATCC53608_RS09470 | -
3-hydroxyacyl-CoA dehydrogenase (3-oxodecanoyl-CoA) | 3-Oxodecanoyl-CoA + H+ + NADH ⇌ (S)-3-Hydroxydecanoyl-CoA + NAD+ | cytoplasm | 1.1.1.35 | (LRATCC53608_RS09470 and unknown gene) or LRATCC53608_RS09470 | -
3-hydroxyacyl-CoA dehydrogenase (3-oxododecanoyl-CoA) | 3-Oxododecanoyl-CoA + H+ + NADH ⇌ (S)-3-Hydroxydodecanoyl-CoA + NAD+ | cytoplasm | 1.1.1.35 | (LRATCC53608_RS09470 and unknown gene) or LRATCC53608_RS09470 | -
3-hydroxyacyl-CoA dehydrogenase (3-oxotetradecanoyl-CoA) | 3-Oxotetradecanoyl-CoA + H+ + NADH ⇌ (S)-3-Hydroxytetradecanoyl-CoA + NAD+ | cytoplasm | 1.1.1.35 | (unknown gene and LRATCC53608_RS09470) or LRATCC53608_RS09470 | -
3-hydroxyacyl-CoA dehydrogenase (3-oxohexadecanoyl-CoA) | 3-oxopalmitoyl-CoA(4-) + H+ + NADH ⇌ (S)-3-Hydroxyhexadecanoyl-CoA + NAD+ | cytoplasm | 1.1.1.35 | (LRATCC53608_RS09470 and unknown gene) or LRATCC53608_RS09470 | -
3-hydroxyacyl-CoA dehydrogenase (2-Methylacetoacetyl-CoA) | (2S,3S)-3-hydroxy-2-methylbutanoyl-CoA(4-) + NAD+ ⇌ 2-methylacetoacetyl-CoA(4-) + H+ + NADH | cytoplasm | 1.1.1.35 | (LRATCC53608_RS09470 and unknown gene) or LRATCC53608_RS09470 | -
3-hydroxyadipyl-CoA dehydrogenase (NADH) | (3S)-3-Hydroxyadipyl-CoA + NAD+ → H+ + NADH + 3-Oxoadipyl-CoA | cytoplasm | 1.1.1.35 | (LRATCC53608_RS09470 and unknown gene) or LRATCC53608_RS09470 | -
beta-ketoacyl-ACP synthase | Acetyl-ACP + H+ + Malonyl-[acyl-carrier protein] → acyl carrier protein + Acetoacetyl-ACP + CO2 | cytoplasm | 2.3.1.41 | LRATCC53608_RS04935 and LRATCC53608_RS04915 | -
3-oxoacyl-[acyl-carrier-protein] reductase (n-C4:0) | Acetoacetyl-ACP + H+ + NADPH ⇌ (3R)-3-Hydroxyacyl-[acyl-carrier protein] + NADP+ | cytoplasm | 1.1.1.100 | LRATCC53608_RS01840 or LRATCC53608_RS04930 | -
Fatty acid biosynthesis (n-C18:0) | Acetoacetyl-ACP + 23 H+ + 7 Malonyl-[acyl-carrier protein] + 16 NADPH → 7 acyl carrier protein + 7 CO2 + 8 H2O + 16 NADP+ + Octadecanoyl-ACP (n-C18:0ACP) | cytoplasm | - | - | -

Genes: LRATCC53608_RS01840, LRATCC53608_RS04930, LRATCC53608_RS04915, LRATCC53608_RS04935, LRATCC53608_RS04965, LRATCC53608_RS09470

Subsystem: Fatty acid synthesis